MapMan bin: RNA processing > organelle machinery > RNA modification > C-to-U RNA editing > PPR-type RNA editing factor activities > RNA editing factor (YS1)
Species: Glycine max
Database: MapMan bin assignment (PLAZA 5.0)
Identifier: 16.11.3.3.4.40
Parent bin: RNA processing > organelle machinery > RNA modification > C-to-U RNA editing > PPR-type RNA editing factor activities

Genes assigned to this bin (2):
- Glyma.01G236000
- LOC100805041 (pentatricopeptide repeat-containing protein At3g22690)
